Pathway: Flavone and flavonol biosynthesis - Abrus precatorius (Indian licorice)
KEGG pathway aprc00944
Organism: Abrus precatorius (Indian licorice) (Eukaryotes > Plants > Eudicots > Pea family)
Genes are placed on KEGG's reference pathway by orthology. The organism may not use every step.
Class: Metabolism > Biosynthesis of other secondary metabolites

Flavones and flavonols (3-hydroxyflavones) are common flavonoids in the plant kingdom. They are synthesized as part of the flavonoid modification pathways in aglycone and glucoside forms.

Reactions:
  Apigenin 7-O-[beta-D-apiosyl-(1->2)-beta-D-glucoside] => Malonylapiin. Malonyl-CoA + Apigenin 7-O-[beta-D-apiosyl-(1->2)-beta-D-glucoside] <=> CoA + Malonylapiin (R04618, EC 2.3.1.115). Catalysed by isoflavone 7-O-glucoside-6''-O-malonyltransferase: 113867610.
  Apigenin => Luteolin. Apigenin + [Reduced NADPH---hemoprotein reductase] + Oxygen <=> Luteolin + [Oxidized NADPH---hemoprotein reductase] + H2O (R06537, EC 1.14.14.81, 1.14.14.82). Catalysed by flavonoid 3'-monooxygenase: 113846100, 113848078, 113848080, 113848081, 113852790; flavonoid 3',5'-hydroxylase: 113854599, 113856260.
  Kaempferol => Quercetin. Kaempferol + [Reduced NADPH---hemoprotein reductase] + Oxygen <=> Quercetin + [Oxidized NADPH---hemoprotein reductase] + H2O (R06538, EC 1.14.14.81, 1.14.14.82). Catalysed by flavonoid 3'-monooxygenase: 113846100, 113848078, 113848080, 113848081, 113852790; flavonoid 3',5'-hydroxylase: 113854599, 113856260.
  Isoquercitrin => Rutin. Isoquercitrin + UDP-L-rhamnose <=> Rutin + UDP (R04900, EC 2.4.1.159). Catalysed by flavonol-3-O-glucoside L-rhamnosyltransferase: 113873325.
  Isoquercitrin => Quercetin 3-O-beta-D-glucosyl-(1->2)-beta-D-glucoside. Isoquercitrin + UDP-glucose <=> Quercetin 3-O-beta-D-glucosyl-(1->2)-beta-D-glucoside + UDP (R06812, EC 2.4.1.239). Catalysed by flavonol-3-O-glucoside/galactoside glucosyltransferase: 113852629, 113853875, 113853877, 113853878, 113854136, 113854472, 113854681, 113856368, 113859147, 113859229.
  Quercetin => Myricetin. Quercetin + [Reduced NADPH---hemoprotein reductase] + Oxygen <=> Myricetin + [Oxidized NADPH---hemoprotein reductase] + H2O (R10258, EC 1.14.14.81). Catalysed by flavonoid 3',5'-hydroxylase: 113854599, 113856260.
  Kaempferol 3-O-glucoside => Kaempferol 3-O-beta-D-glucosyl-(1->2)-beta-D-glucoside. Kaempferol 3-O-glucoside + UDP-glucose <=> Kaempferol 3-O-beta-D-glucosyl-(1->2)-beta-D-glucoside + UDP (R06804, EC 2.4.1.239). Catalysed by flavonol-3-O-glucoside/galactoside glucosyltransferase: 113852629, 113853875, 113853877, 113853878, 113854136, 113854472, 113854681, 113856368, 113859147, 113859229.
  Kaempferol 3-O-glucoside => Kaempferol-3-O-rutinoside. Kaempferol 3-O-glucoside + UDP-L-rhamnose <=> Kaempferol-3-O-rutinoside + UDP (R12046, EC 2.4.1.159). Catalysed by flavonol-3-O-glucoside L-rhamnosyltransferase: 113873325.
  Kaempferol-3-O-galactoside => Kaempferol 3-O-beta-D-glucosylgalactoside. Kaempferol-3-O-galactoside + UDP-glucose <=> Kaempferol 3-O-beta-D-glucosylgalactoside + UDP (R08128, EC 2.4.1.-). Catalysed by flavonol-3-O-glucoside/galactoside glucosyltransferase: 113852629, 113853875, 113853877, 113853878, 113854136, 113854472, 113854681, 113856368, 113859147, 113859229.
